A KEGG organism pathway
Organism: Actimicrobium sp. CCC2.4 (Prokaryotes > Bacteria > Betaproteobacteria > Actimicrobium)
The steps and any description are KEGG's general ones. This genome's genes are matched to them by orthology.

[Reactions]
- D-Glucose 1-phosphate => UDP-glucose. UTP + D-Glucose 1-phosphate <=> Diphosphate + UDP-glucose (R00289, EC 2.7.7.9). Catalysed by UTP--glucose-1-phosphate uridylyltransferase: galU (RHM62_12645); UTP---glucose-1-phosphate uridylyltransferase: RHM62_02280.
- D-Glucose 1-phosphate <=> D-Glucose 6-phosphate (R08639, EC 5.4.2.2). Catalysed by phosphomannomutase / phosphoglucomutase: RHM62_05005.
- D-Glucose => D-Glucose 6-phosphate. ATP + D-Glucose <=> ADP + D-Glucose 6-phosphate (R00299, EC 2.7.1.2). Catalysed by glucokinase: RHM62_01235.
- D-Glucose 6-phosphate <=> D-Fructose 6-phosphate (R00771, EC 5.3.1.9). Catalysed by glucose-6-phosphate isomerase: pgi (RHM62_07115).
- Cellulose => Cellodextrin. Cellulose + H2O <=> Cellulose + Cellodextrin (R11307, EC 3.2.1.4). Catalysed by endoglucanase: RHM62_02365.
- Cellodextrin <=> Cellobiose (R11308, EC 3.2.1.4). Catalysed by endoglucanase: RHM62_02365.
- Maltose => D-Glucose. Maltose + H2O <=> 2 D-Glucose (R00028, EC 3.2.1.20). Catalysed by alpha-glucosidase: RHM62_01195.
- Sucrose => D-Glucose + D-Fructose. Sucrose + H2O <=> D-Fructose + D-Glucose (R00801, EC 3.2.1.20). Catalysed by alpha-glucosidase: RHM62_01195.

Name of this pathway: Starch and sucrose metabolism - Actimicrobium sp. CCC2.4
KEGG pathway actb00500
Class: Metabolism > Carbohydrate metabolism
